# Amino acid metabolism > biosynthesis > glutamate family > glutamate-derived amino acids > proline > alternative pathway

Organism: Triticum turgidum
Source: MapMan bin assignment (PLAZA 5.0)

Amino acid metabolism > biosynthesis > glutamate family > glutamate-derived amino acids > proline > alternative pathway > ornithine aminotransferase (2):
TRITD5Av1G198990 TRITD5Bv1G192590

Identifier: 4.1.1.1.4.2
Parent bin: Amino acid metabolism > biosynthesis > glutamate family > glutamate-derived amino acids > proline
Child terms with annotated genes: Amino acid metabolism > biosynthesis > glutamate family > glutamate-derived amino acids > proline > alternative pathway > ornithine aminotransferase (2)
